Galactose metabolism in Micromonospora cremea DSM 45599
Subsystem of EMBL GEMs Micromonospora cremea DSM 45599, a genome-scale metabolic model of Micromonospora cremea DSM 45599. It holds 3 reactions and 1 gene.
The model file names no subsystems; reactions are grouped by the subsystem or pathway that their identifiers have in BiGG, VMH, KEGG or MetaCyc, so a group may be only a fragment of its pathway.

reaction | equation | compartment | EC | gene rule | PMID
GALT: Galactose 1 phosphate uridylyltransferase | Alpha-D-Galactose 1-phosphate + H+ + UTP <-> Diphosphate + UDPgalactose | cytosol | 2.7.7.64 | WP_074314386.1 | -
GLCAASE3: Beta-glucuronidase (tryptophanyl) | H2O + Tryptophanyl-beta-D-glucuronide -> D-Glucuronate + H+ + L-Tryptophan | cytosol | - | - | -
GLCURT: Glucuronosyltransferase (tryptophanyl) | L-Tryptophan + UDP-D-glucuronate <-> UDP + Tryptophanyl-beta-D-glucuronide | cytosol | - | - | -